Organism: Sphingorhabdus profundilacus. Proteins placed by automatic annotation (unreviewed entries).

Sub-pathway: 5-aminolevulinate from glycine
Step 1 of 1: 5-aminolevulinate synthase (EC 2.3.1.37). Genes: hemA (EUU23_10245, A0A6I4LXB2), hemA (EUU23_04545, A0A6I4LY02)
  succinyl-CoA + glycine + H(+) = 5-aminolevulinate + CO2 + CoA [RHEA:12921]

Sub-pathway: coproporphyrinogen-III from 5-aminolevulinate
Step 1 of 4: porphobilinogen synthase (EC 4.2.1.24). Genes: hemB (EUU23_08045, A0A6I4M012)
  2 5-aminolevulinate = porphobilinogen + 2 H2O + H(+) [RHEA:24064]
Step 2 of 4: hydroxymethylbilane synthase (EC 2.5.1.61). Genes: EUU23_13875 (A0A6I4LYY4)
  4 porphobilinogen + H2O = hydroxymethylbilane + 4 NH4(+) [RHEA:13185]
Step 4 of 4: uroporphyrinogen decarboxylase (EC 4.1.1.37). Genes: hemE (EUU23_11815, A0A6I4LZN5)
  uroporphyrinogen III + 4 H(+) = coproporphyrinogen III + 4 CO2 [RHEA:19865]

Sub-pathway: protoporphyrinogen-IX from coproporphyrinogen-III (AdoMet route)
Step 1 of 1: coproporphyrinogen dehydrogenase (EC 1.3.98.3). Genes: hemN (EUU23_11045, A0A6I4M2F8)
  coproporphyrinogen III + 2 S-adenosyl-L-methionine = protoporphyrinogen IX + 2 5'-deoxyadenosine + 2 L-methionine + 2 CO2 [RHEA:15425]

Sub-pathway: protoporphyrin-IX from protoporphyrinogen-IX
Step 1 of 1. Genes: EUU23_11820 (A0A6I4M335)
  protoporphyrinogen IX + 3 A = protoporphyrin IX + 3 AH2 [RHEA:62000]

Pathway: protoporphyrin-IX biosynthesis (porphyrin-containing compound metabolism) in Sphingorhabdus profundilacus.
